Solute transport > carrier-mediated transport > DMT superfamily > NST-TPT group > nucleotide sugar transporter (UUAT)
Carica papaya, MapMan bin assignment (PLAZA 5.0)

Identifier: 24.2.1.1.11
Parent bin: Solute transport > carrier-mediated transport > DMT superfamily > NST-TPT group

Genes assigned to this bin (4):
- Cpa.g.sc112.82
- Cpa.g.sc1210.3
- Cpa.g.sc19.229
- Cpa.g.sc29.50
